# Ether lipid metabolism - Cucumis melo (muskmelon)
KEGG pathway cmo00565
Organism: Cucumis melo (muskmelon) (Eukaryotes > Plants > Eudicots > Cucumber family)
Derived from the reference map by orthology, which does not show that the pathway is active here.
Class: Metabolism > Lipid metabolism

## Reactions
* O-1-Alk-1-enyl-2-acyl-sn-glycero-3-phosphoethanolamine => 1-(1-Alkenyl)-sn-glycero-3-phosphoethanolamine. O-1-Alk-1-enyl-2-acyl-sn-glycero-3-phosphoethanolamine + H2O <=> 1-(1-Alkenyl)-sn-glycero-3-phosphoethanolamine + Carboxylate (R07379, EC 3.1.1.4). Catalysed by secretory phospholipase A2: 103494216; TAG lipase / steryl ester hydrolase / phospholipase A2 / LPA acyltransferase: 103497252.
* O-1-Alk-1-enyl-2-acyl-sn-glycero-3-phosphoethanolamine => 1-Alkenyl-2-acylglycerol. O-1-Alk-1-enyl-2-acyl-sn-glycero-3-phosphoethanolamine + H2O <=> 1-Alkenyl-2-acylglycerol + Ethanolamine phosphate (R07381, EC 3.1.4.3). Catalysed by phospholipase C: 103502314, 103502026, 103491977, 103496908.
* O-1-Alk-1-enyl-2-acyl-sn-glycero-3-phosphoethanolamine <=> 1-Alkenyl-2-acylglycerol. O-1-Alk-1-enyl-2-acyl-sn-glycero-3-phosphoethanolamine + CMP <=> 1-Alkenyl-2-acylglycerol + CDP-ethanolamine (R07384, EC 2.7.8.1). Catalysed by ethanolaminephosphotransferase: 103501264, 103489221.
* O-1-Alk-1-enyl-2-acyl-sn-glycero-3-phosphoethanolamine => 2-Acyl-1-(1-alkenyl)-sn-glycero-3-phosphate. O-1-Alk-1-enyl-2-acyl-sn-glycero-3-phosphoethanolamine + H2O <=> 2-Acyl-1-(1-alkenyl)-sn-glycero-3-phosphate + Ethanolamine (R07385, EC 3.1.4.4). Catalysed by phospholipase D1/2: 103499794, 103494522, 103494704, 103488380, 103490014, 103485168, 103490965, 103488309, 103497819, 103499049; phospholipase D3/4: 103493746.
* 1-Organyl-2-lyso-sn-glycero-3-phosphocholine => 2-Acetyl-1-alkyl-sn-glycero-3-phosphocholine. Acetyl-CoA + 1-Organyl-2-lyso-sn-glycero-3-phosphocholine <=> CoA + 2-Acetyl-1-alkyl-sn-glycero-3-phosphocholine (R03437, EC 2.3.1.67). Catalysed by lysophosphatidylcholine acyltransferase / lyso-PAF acetyltransferase: 103487953, 103483320; lysophospholipid acyltransferase: 103490988.
* 1-Organyl-2-lyso-sn-glycero-3-phosphocholine => 1-Radyl-2-acyl-sn-glycero-3-phosphocholine. Acyl-CoA + 1-Organyl-2-lyso-sn-glycero-3-phosphocholine <=> CoA + 1-Radyl-2-acyl-sn-glycero-3-phosphocholine (R03438, EC 2.3.1.23). Catalysed by lysophosphatidylcholine acyltransferase / lyso-PAF acetyltransferase: 103487953, 103483320.
* 1-Radyl-2-acyl-sn-glycero-3-phosphocholine => 1-Organyl-2-lyso-sn-glycero-3-phosphocholine. 1-Radyl-2-acyl-sn-glycero-3-phosphocholine + H2O <=> 1-Organyl-2-lyso-sn-glycero-3-phosphocholine + Carboxylate (R07387, EC 3.1.1.4). Catalysed by secretory phospholipase A2: 103494216; TAG lipase / steryl ester hydrolase / phospholipase A2 / LPA acyltransferase: 103497252.
* 1-Alkyl-2-acylglycerol => 1-Alkyl-2-acylglycerophosphoethanolamine. CDP-ethanolamine + 1-Alkyl-2-acylglycerol <=> CMP + 1-Alkyl-2-acylglycerophosphoethanolamine (R06364, EC 2.7.8.1). Catalysed by ethanolaminephosphotransferase: 103501264, 103489221.
